Nitrogen metabolism in Penicillium expansum

Class: Energy metabolism. Proteins placed by automatic annotation (unreviewed entries).

Member: glutamate synthase (NADH) (EC 1.4.1.14). Genes: PEX2_033770 (A0A0A2I0H8)
  2 L-glutamate + NAD(+) = L-glutamine + 2-oxoglutarate + NADH + H(+) [RHEA:13753]
